MapMan bin: Cell cycle organisation > cytokinesis > phragmoplast microtubule organization > microtubule-associated protein (MAP65-2)
Species: Oryza sativa ssp. japonica
Database: MapMan bin assignment (PLAZA 5.0)
Identifier: 13.4.3.6
Parent bin: Cell cycle organisation > cytokinesis > phragmoplast microtubule organization

Genes assigned to this bin (3):
- LOC4330548 (65-kDa microtubule-associated protein 1)
- LOC4340849 (65-kDa microtubule-associated protein 1)
- LOC4341510 (65-kDa microtubule-associated protein 1)
